Streptomycin biosynthesis - Thermosphaera aggregans
KEGG pathway tag00521
Organism: Thermosphaera aggregans (Prokaryotes > Archaea > Thermoproteota > Thermosphaera)
Projected from a reference pathway through KEGG orthologs, so not all of it need apply to this organism.
Class: Metabolism > Biosynthesis of other secondary metabolites

Streptomycin is an aminocyclitol-aminoglycoside antibiotic produced by Streptomyces griseus. Streptomycin consists of aminocyclitol (streptidine), 6-deoxyhexose (streptose), and N-methyl-L-glucosamine moieties, which are formed by independent biosynthetic pathways. All of the moieties are derived from D-glucose. The streptidine moiety is synthesized via myo-inositol, which is then oxidized at C-1 and transaminated to give scyllo-inosamine. After phosphorylation, the compound is transamidinated by arginine. The same procedure is repeated at the C-3 position. The streptose moiety is made from D-glucose via a dTDP-glucose pathway. The exact biosynthetic route for the N-methyl-L-glucosamine moiety is unknown, though the biosynthetic gene cluster have been proposed.

dTDP-L-Rha biosynthesis, Glc-1P => dTDP-L-Rha (module M00793, complete in this genome):
1. D-Glucose 1-phosphate => dTDP-glucose. dTTP + D-Glucose 1-phosphate <=> Diphosphate + dTDP-glucose (R02328, EC 2.7.7.24). Catalysed by glucose-1-phosphate thymidylyltransferase: Tagg_0563; UDP-N-acetylglucosamine diphosphorylase / glucose-1-phosphate thymidylyltransferase / UDP-N-acetylgalactosamine diphosphorylase / glucosamine-1-phosphate N-acetyltransferase / galactosamine-1-phosphate N-acetyltransferase: Tagg_1347.
2. dTDP-glucose => dTDP-4-oxo-6-deoxy-D-glucose. dTDP-glucose <=> dTDP-4-oxo-6-deoxy-D-glucose + H2O (R06513, EC 4.2.1.46). Catalysed by dTDP-glucose 4,6-dehydratase: Tagg_0562.
3. dTDP-4-oxo-6-deoxy-D-glucose <=> dTDP-4-dehydro-beta-L-rhamnose (R06514, EC 5.1.3.13). Catalysed by dTDP-4-dehydrorhamnose 3,5-epimerase: Tagg_0560.
4. dTDP-4-dehydro-beta-L-rhamnose => dTDP-L-rhamnose. dTDP-L-rhamnose + NADP+ <=> dTDP-4-dehydro-beta-L-rhamnose + NADPH + H+ (R02777, EC 1.1.1.133). Catalysed by dTDP-4-dehydrorhamnose reductase: Tagg_0561.

Further reactions:
D-Glucose 1-phosphate <=> D-Glucose 6-phosphate (R08639, EC 5.4.2.2). Catalysed by phosphomannomutase / phosphoglucomutase: Tagg_0185, Tagg_0458.
D-Glucose 6-phosphate <=> 1D-myo-Inositol 3-phosphate (R07324, EC 5.5.1.4). Catalysed by myo-inositol-1-phosphate synthase: Tagg_0706.
1D-myo-Inositol 3-phosphate => myo-Inositol. 1D-myo-Inositol 3-phosphate + H2O <=> myo-Inositol + Orthophosphate (R01187, EC 3.1.3.25). Catalysed by myo-inositol-1(or 4)-monophosphatase: Tagg_1141.
D-Glucose => D-Glucose 6-phosphate. ATP + D-Glucose <=> ADP + D-Glucose 6-phosphate (R00299, EC 2.7.1.2). Catalysed by glucokinase: Tagg_0486.

Compounds on the reference map, across all species:
D-Glucose; D-Glucose 6-phosphate; D-Glucose 1-phosphate; myo-Inositol; Streptomycin; dTDP-4-dehydro-beta-L-rhamnose; 2,4,6/3,5-Pentahydroxycyclohexanone; dTDP-glucose; Streptidine 6-phosphate; Streptomycin 6-phosphate; 1-Amino-1-deoxy-scyllo-inositol; Dihydrostreptomycin 6-phosphate; 1-Amino-1-deoxy-scyllo-inositol 4-phosphate; 1-Guanidino-1-deoxy-scyllo-inositol 4-phosphate; 1D-1-Guanidino-3-amino-1,3-dideoxy-scyllo-inositol; dTDP-L-rhamnose; dTDP-L-dihydrostreptose; 1D-myo-Inositol 3-phosphate; 1-Guanidino-1-deoxy-scyllo-inositol; 1D-1-Guanidino-1-deoxy-3-dehydro-scyllo-inositol; O-(1->4)-alpha-L-Dihydrostreptosyl-streptidine 6-phosphate; NDP-N-methyl-L-glucosamine; N1-Amidinostreptamine 6-phosphate; dTDP-4-oxo-6-deoxy-D-glucose

Modules complete in this genome:
dTDP-L-Rha biosynthesis, Glc-1P => dTDP-L-Rha (M00793)

Related pathways:
Polyketide sugar unit biosynthesis
